Pathway: Ubiquinone and other terpenoid-quinone biosynthesis - Pseudonocardia dioxanivorans
KEGG pathway pdx00130
Organism: Pseudonocardia dioxanivorans (Prokaryotes > Bacteria > Actinomycetota > Pseudonocardia)
Projected from a reference pathway through KEGG orthologs, so not all of it need apply to this organism.
Class: Metabolism > Metabolism of cofactors and vitamins

Ubiquinone (UQ), also called coenzyme Q, and plastoquinone (PQ) are electron carriers in oxidative phosphorylation and photosynthesis, respectively. The quinoid nucleus of ubiquinone is derived from the shikimate pathway; 4-hydroxybenzoate is directly formed from chorismate in bacteria, while it can be formed from either chorismate or tyrosine in yeast. The following biosynthesis of terpenoid moiety involves reactions of prenylation, decarboxylation, and three hydroxylations alternating with three methylations. The order of these reactions are somewhat different between bacteria and yeast. Phylloquinone (vitamin K1), menaquinone (vitamin K2), and tocopherol (vitamin E) are fat-soluble vitamins. Phylloquinone is a compound present in all photosynthetic plants serving as a cofactor for photosystem I-mediated electron transport. Menaquinone is an obligatory component of the electron-transfer pathway in bacteria.

Menaquinone biosynthesis, chorismate (+ polyprenyl-PP) => menaquinol (module M00116, partly present):
(1) Chorismate <=> Isochorismate (R01717, EC 5.4.4.2). Catalysed by menaquinone-specific isochorismate synthase: Psed_5577.
(2) Isochorismate => 2-Succinyl-5-enolpyruvyl-6-hydroxy-3-cyclohexene-1-carboxylate. Isochorismate + 2-Oxoglutarate <=> 2-Succinyl-5-enolpyruvyl-6-hydroxy-3-cyclohexene-1-carboxylate + CO2 (R08165, EC 2.2.1.9). Catalysed by 2-succinyl-5-enolpyruvyl-6-hydroxy-3-cyclohexene-1-carboxylate synthase: Psed_5587.
(3) 2-Succinyl-5-enolpyruvyl-6-hydroxy-3-cyclohexene-1-carboxylate => (1R,6R)-6-Hydroxy-2-succinylcyclohexa-2,4-diene-1-carboxylate. Reaction R08166. No gene is listed for this step.
(4) (1R,6R)-6-Hydroxy-2-succinylcyclohexa-2,4-diene-1-carboxylate => 2-Succinylbenzoate. 2-Succinylbenzoate + H2O <=> (1R,6R)-6-Hydroxy-2-succinylcyclohexa-2,4-diene-1-carboxylate (R04031, EC 4.2.1.113). Catalysed by o-succinylbenzoate synthase: Psed_5024.
(5) 2-Succinylbenzoate => 2-Succinylbenzoyl-CoA. ATP + 2-Succinylbenzoate + CoA <=> AMP + Diphosphate + 2-Succinylbenzoyl-CoA (R04030, EC 6.2.1.26). Catalysed by o-succinylbenzoate---CoA ligase: Psed_5600.
(6) 2-Succinylbenzoyl-CoA <=> 1,4-Dihydroxy-2-naphthoyl-CoA. 2-Succinylbenzoyl-CoA <=> 1,4-Dihydroxy-2-naphthoyl-CoA + H2O (R07263, EC 4.1.3.36). Catalysed by naphthoate synthase: Psed_5597.
(7) 1,4-Dihydroxy-2-naphthoyl-CoA => 1,4-Dihydroxy-2-naphthoate. Reaction R07262. No gene is listed for this step.
(8) 1,4-Dihydroxy-2-naphthoate + all-trans-Polyprenyl diphosphate => Demethylmenaquinol. all-trans-Polyprenyl diphosphate + 1,4-Dihydroxy-2-naphthoate <=> Demethylmenaquinol + Diphosphate + CO2 (R10757, EC 2.5.1.74). Catalysed by 1,4-dihydroxy-2-naphthoate polyprenyltransferase: Psed_5602.
(9) Demethylmenaquinol => Menaquinol. Demethylmenaquinol + S-Adenosyl-L-methionine <=> Menaquinol + S-Adenosyl-L-homocysteine (R09736, EC 2.1.1.163). Catalysed by demethylmenaquinone methyltransferase / 2-methoxy-6-polyprenyl-1,4-benzoquinol methylase: Psed_5571.

Further reactions:
2-Methoxy-6-all-trans-polyprenyl-1,4-benzoquinol => 5-Methoxy-2-methyl-3-(all-trans-polyprenyl)benzene-1,4-diol. S-Adenosyl-L-methionine + 2-Methoxy-6-all-trans-polyprenyl-1,4-benzoquinol <=> S-Adenosyl-L-homocysteine + 5-Methoxy-2-methyl-3-(all-trans-polyprenyl)benzene-1,4-diol (R09737, EC 2.1.1.201). Catalysed by demethylmenaquinone methyltransferase / 2-methoxy-6-polyprenyl-1,4-benzoquinol methylase: Psed_5571.
4-Hydroxy-3-polyprenylbenzoate => 2-Polyprenylphenol. 2-Polyprenylphenol + CO2 <=> 4-Hydroxy-3-polyprenylbenzoate (R04985, EC 4.1.1.98). Catalysed by flavin prenyltransferase: Psed_5043.
Phylloquinone => Phylloquinol. Phylloquinone + NADH + H+ <=> Phylloquinol + NAD+ (R03816, EC 1.6.5.2). Catalysed by NAD(P)H dehydrogenase (quinone): Psed_6735, Psed_6450.
Menaquinone => Menaquinol. Menaquinone + H+ + NADH <=> Menaquinol + NAD+ (R02964, EC 1.6.5.2). Catalysed by NAD(P)H dehydrogenase (quinone): Psed_6735, Psed_6450.
3-(4-Hydroxyphenyl)pyruvate => Homogentisate. 3-(4-Hydroxyphenyl)pyruvate + Oxygen <=> Homogentisate + CO2 (R02521, EC 1.13.11.27). Catalysed by 4-hydroxyphenylpyruvate dioxygenase: Psed_1410.
2-Polyprenyl-6-methoxy-1,4-benzoquinone + S-Adenosyl-L-methionine <=> 2-Polyprenyl-3-methyl-6-methoxy-1,4-benzoquinone + S-Adenosyl-L-homocysteine (R08774). Catalysed by demethylmenaquinone methyltransferase / 2-methoxy-6-polyprenyl-1,4-benzoquinol methylase: Psed_5571.
